One CAZy family.
Activities in Family: : Raffinose oxidase (EC 1.1.3.-); Alcohol oxidase (EC 1.1.3.13); 5-(hydroxymethyl)furfural oxidase (EC 1.1.3.47); Aryl alcohol oxidase (EC 1.1.3.7); Galactose oxidase (EC 1.1.3.9); D-glyceraldehyde oxidase (EC 1.2.3.-); Glyoxal oxidase (EC 1.2.3.15);
Activities in Sub Family: No known activity in this subfamily.

Characterized enzymes:
[rhamnogalacturonan type-I] galactose oxidase (RUBY; AT1G19900), EC 1.1.3.9 - Arabidopsis thaliana; GenBank NP_173419.1; UniProt Q93Z02, A0A178W9J5
D-glyceraldehyde oxidase (CgrAldOx; GLRG_01348), EC 1.2.3.- - Colletotrichum graminicola M1.001; GenBank EFQ26204.1
D-glyceraldehyde oxidase (FgrGalOx), EC 1.2.3.- - Fusarium graminearum PH-1; GenBank CEF86606.1; PDB 9N3U
glyoxal oxidase 1 (Glo1;GLOX), EC 1.2.3.15 - Mycosarcoma maydis 521; GenBank CAD79488.1; UniProt Q7Z868
glyoxal oxidase (GLOX;Glx1;Glx2), EC 1.2.3.15 - Phanerochaete chrysosporium BKM-F-1767; GenBank AAA87594.1; UniProt Q01772
glyoxal oxidase 1 (Glox1; PciGLOX1), EC 1.2.3.15 - Trametes cinnabarina; GenBank ANJ20632.1; UniProt A0A191VY32
glyoxal oxidase 2 (Glox2; PciGLOX2), EC 1.2.3.15 - Trametes cinnabarina; GenBank ANJ20633.1; UniProt A0A060SYB0
glyoxal oxidase 3 (Glox3; PciGLOX3), EC 1.2.3.15 - Trametes cinnabarina; GenBank QCC62349.1; UniProt A0A060SXH6

This is Auxiliary Activity family AA5_1.